Organism: Carpinus fangiana
Source: MapMan bin assignment (PLAZA 5.0)

Genes assigned to this bin (1):
- Cfa001569

MapMan bin: Lipid metabolism > glycerolipid biosynthesis > phosphatidylglycerol > phosphatidylglycerophosphate synthase (PGPS)
Identifier: 5.2.7.2
Parent bin: Lipid metabolism > glycerolipid biosynthesis > phosphatidylglycerol
